Agmatine biosynthesis in Rosistilla carotiformis

Class: Amine and polyamine biosynthesis. Proteins placed by automatic annotation (unreviewed entries).

Sub-pathway: agmatine from L-arginine
Step 1 of 1: arginine decarboxylase (EC 4.1.1.19). Genes: speA (Poly24_21930, A0A518JSG6)
  L-arginine + H(+) = agmatine + CO2 [RHEA:17641]
